Phosphonate and phosphinate metabolism - Camellia sinensis (tea plant)
KEGG pathway csin00440
Organism: Camellia sinensis (tea plant) (Eukaryotes > Plants > Eudicots > Tea family)
Projected from a reference pathway through KEGG orthologs, so not all of it need apply to this organism.
Class: Metabolism > Metabolism of other amino acids

[Reactions]
  2-Aminoethylphosphonate => CMP-2-aminoethylphosphonate. CTP + 2-Aminoethylphosphonate <=> Diphosphate + CMP-2-aminoethylphosphonate (R04247, EC 2.7.7.14). Catalysed by ethanolamine-phosphate cytidylyltransferase: 114280585, PECT1 (114318805).
  CMP-2-aminoethylphosphonate => Diacylglyceryl-2-aminoethylphosphonate. CMP-2-aminoethylphosphonate + 1,2-Diacyl-sn-glycerol <=> CMP + Diacylglyceryl-2-aminoethylphosphonate (R04920, EC 2.7.8.1). Catalysed by ethanolaminephosphotransferase: 114258149, 114292684.
  N-Trimethyl-2-aminoethylphosphonate => CMP-N-trimethyl-2-aminoethylphosphonate. CTP + N-Trimethyl-2-aminoethylphosphonate <=> Diphosphate + CMP-N-trimethyl-2-aminoethylphosphonate (R02590, EC 2.7.7.15). Catalysed by choline-phosphate cytidylyltransferase: 114284124, 114312837.
